L-methionine biosynthesis via salvage pathway in Acetobacter orleanensis

Class: Amino-acid biosynthesis. Proteins placed by automatic annotation (unreviewed entries).

Sub-pathway: S-methyl-5-thio-alpha-D-ribose 1-phosphate from S-methyl-5'-thioadenosine (phosphorylase route)
Step 1 of 1: S-methyl-5'-thioadenosine phosphorylase (EC 2.4.2.28). Genes: mtnP (AOR01nite_04690, A0A4Y3TJ47)
  S-methyl-5'-thioadenosine + phosphate = 5-(methylsulfanyl)-alpha-D-ribose 1-phosphate + adenine [RHEA:11852]

Sub-pathway: L-methionine from S-methyl-5-thio-alpha-D-ribose 1-phosphate
Step 1 of 6: S-methyl-5-thioribose-1-phosphate isomerase (EC 5.3.1.23). Genes: mtnA (AOR01nite_11640, A0A4Y3TNT0)
  5-(methylsulfanyl)-alpha-D-ribose 1-phosphate = 5-(methylsulfanyl)-D-ribulose 1-phosphate [RHEA:19989]
  5-deoxy-alpha-D-ribose 1-phosphate = 5-deoxy-D-ribulose 1-phosphate [RHEA:61296]
Step 2 of 6: methylthioribulose 1-phosphate dehydratase (EC 4.2.1.109). Genes: mtnB (AOR01nite_05460, A0A4Y3TKS4)
  5-(methylsulfanyl)-D-ribulose 1-phosphate = 5-methylsulfanyl-2,3-dioxopentyl phosphate + H2O [RHEA:15549]
Step 3 of 6: acireductone synthase (EC 3.1.3.77). Genes: mtnC (AOR01nite_05440, A0A4Y3TM28)
  5-methylsulfanyl-2,3-dioxopentyl phosphate + H2O = 1,2-dihydroxy-5-(methylsulfanyl)pent-1-en-3-one + phosphate [RHEA:21700]
Step 5 of 6: acireductone dioxygenase (Ni(2+)-requiring) (EC 1.13.11.53); acireductone dioxygenase (Fe(2+)-requiring) (EC 1.13.11.54). Genes: mtnD (AOR01nite_05450, A0A4Y3TJW8)
  1,2-dihydroxy-5-(methylsulfanyl)pent-1-en-3-one + O2 = 3-(methylsulfanyl)propanoate + CO + formate + 2 H(+) [RHEA:14161]
  1,2-dihydroxy-5-(methylsulfanyl)pent-1-en-3-one + O2 = 4-methylsulfanyl-2-oxobutanoate + formate + 2 H(+) [RHEA:24504]
